Phenylalanine metabolism - Thermohahella caldifontis
KEGG pathway tcd00360
Organism: Thermohahella caldifontis (Prokaryotes > Bacteria > other Gammaproteobacteria > Thermohahella)
The steps and any description are KEGG's general ones. This genome's genes are matched to them by orthology.
Only part of this genome's gene assignments is listed here.
Class: Metabolism > Amino acid metabolism

Reactions
* Phenylpyruvate <=> L-Phenylalanine. L-Phenylalanine + 2-Oxoglutarate <=> Phenylpyruvate + L-Glutamate (R00694, EC 2.6.1.9). Catalysed by histidinol-phosphate aminotransferase: hisC (AAIA72_00835), hisC (AAIA72_06250).
